Pathway: Selenocompound metabolism - Bifidobacterium thermophilum
KEGG pathway btp00450
Organism: Bifidobacterium thermophilum (Prokaryotes > Bacteria > Actinomycetota > Bifidobacterium)
Projected from a reference pathway through KEGG orthologs, so not all of it need apply to this organism.
Class: Metabolism > Metabolism of other amino acids

Reactions:
- L-Selenocysteine => L-Alanine + Hydrogen selenide. L-Selenocysteine + Reduced acceptor <=> Hydrogen selenide + L-Alanine + Acceptor (R03599, EC 4.4.1.16). Catalysed by cysteine desulfurase / selenocysteine lyase: D805_0974.
- L-Selenocysteine => L-Selenocystathionine. O-Phosphorylhomoserine + L-Selenocysteine <=> L-Selenocystathionine + Orthophosphate (R04944, EC 2.5.1.48). Catalysed by cystathionine gamma-synthase: D805_1237.
- L-Selenocystathionine => Selenohomocysteine. L-Selenocystathionine + H2O <=> Selenohomocysteine + Ammonia + Pyruvate (R04941, EC 4.4.1.13). Catalysed by cysteine-S-conjugate beta-lyase: D805_0510; cysteine-S-conjugate beta-lyase: D805_0027.
- Selenohomocysteine => L-Selenomethionine. Selenohomocysteine + 5-Methyltetrahydropteroyltri-L-glutamate <=> L-Selenomethionine + Tetrahydropteroyltri-L-glutamate (R09365, EC 2.1.1.14). Catalysed by 5-methyltetrahydropteroyltriglutamate--homocysteine methyltransferase: D805_1097.
- L-Selenomethionine => Selenomethionyl-tRNA(Met). ATP + L-Selenomethionine + tRNA(Met) <=> AMP + Diphosphate + Selenomethionyl-tRNA(Met) (R04773, EC 6.1.1.10). Catalysed by methionyl-tRNA synthetase: D805_1662.
- L-Selenocysteine => L-Selenocystathionine. O-Succinyl-L-homoserine + L-Selenocysteine <=> L-Selenocystathionine + Succinate (R04946, EC 2.5.1.48). Catalysed by cystathionine gamma-synthase: D805_1237.
- Selenite => Hydrogen selenide. Hydrogen selenide + 3 NADP+ + 3 H2O <=> Selenite + 3 NADPH + 5 H+ (R03596, EC 1.8.1.9). Catalysed by thioredoxin reductase (NADPH): D805_0020, D805_1838.
- Methylselenic acid => Methaneselenol. 2 NADPH + 2 H+ + Methylselenic acid <=> 2 NADP+ + 2 H2O + Methaneselenol (R09372, EC 1.8.1.9). Catalysed by thioredoxin reductase (NADPH): D805_0020, D805_1838.
